A KEGG organism pathway
Organism: Roseomonas cutis (Prokaryotes > Bacteria > Alphaproteobacteria > Roseomonas)
Projected from a reference pathway through KEGG orthologs, so not all of it need apply to this organism.
Only part of this genome's gene assignments is listed here.

Reactions:
  LL-2,6-Diaminoheptanedioate <=> meso-2,6-Diaminoheptanedioate (R02735, EC 5.1.1.7). Catalysed by diaminopimelate epimerase: dapF (LPC08_04705).

The pathway described above: D-Amino acid metabolism - Roseomonas cutis
KEGG pathway rcd00470
Class: Metabolism > Metabolism of other amino acids
